AGORA2 Pseudomonas aeruginosa MPAO1 P2: NAD metabolism
Organism: Pseudomonas aeruginosa MPAO1 P2
22 reactions and 30 genes.
Reactions are grouped by the subsystem they have in other AGORA2 strains.

1. L-aspartate oxidase, EC 1.4.3.16
   L-aspartate + H2O + O2 -> Hydrogen peroxide + Ammonium + Oxaloacetate  (cytoplasm)
   Genes: O1Q_RS31630 or WP_003114182.1

2. L-aspartate oxidase, EC 1.4.3.16
   L-aspartate + NAD+ -> 2 H+ + Iminoaspartate + NADH  (cytoplasm)
   Genes: WP_003112905.1

3. quinolinate synthase, EC 4.1.99.-
   Dihydroxyacetone phosphate + Iminoaspartate -> 2 H2O + phosphate + quinolinate(2-)  (cytoplasm)
   Genes: O1Q_RS38195

4. Nicotinate-Nucleotide Diphosphorylase (Carboxylating), EC 2.4.2.19
   2 H+ + 5-Phospho-alpha-D-ribose 1-diphosphate + quinolinate(2-) -> CO2 + Nicotinate D-ribonucleotide + Diphosphate  (cytoplasm)
   Genes: O1Q_RS36870 or WP_003110452.1 or O1Q_RS41570

5. Nicotinate-Nucleotide Adenylyltransferase, EC 2.7.7.1, 2.7.7.18
   ATP + H+ + Nicotinate D-ribonucleotide -> Deamino-NAD+ + Diphosphate  (cytoplasm)
   Genes: O1Q_RS45265 or O1Q_RS46395 or O1Q_RS45265 or O1Q_RS46395

6. NAD synthase (nh3), EC 6.3.1.5, 6.3.5.1
   ATP + Deamino-NAD+ + Ammonium -> AMP + H+ + NAD+ + Diphosphate  (cytoplasm)
   Genes: O1Q_RS46380 or WP_003113821.1

7. NAD Synthase (Glutamine-Hydrolysing), EC 6.3.5.1
   ATP + Deamino-NAD+ + L-glutamine + H2O -> AMP + L-glutamate + H+ + NAD+ + Diphosphate  (cytoplasm)
   Genes: WP_003113821.1

8. Nicotinate-nucleotide dimethylbenzimidazole phosphoribosyltransferase, EC 2.4.2.21
   5,6-Dimethylbenzimidazole + Nicotinate D-ribonucleotide -> N1-(5-Phospho-alpha-D-ribosyl)-5,6-dimethylbenzimidazole + H+ + Nicotinate  (cytoplasm)

9. NAPRTase, EC 2.4.2.11
   H+ + Nicotinate + 5-Phospho-alpha-D-ribose 1-diphosphate -> Nicotinate D-ribonucleotide + Diphosphate  (cytoplasm)
   Genes: O1Q_RS46385 or WP_003099996.1 or O1Q_RS34025 or WP_003102657.1

10. Nicotinate D-Ribonucleotide Phosphohydrolase, EC 3.1.3.-, 3.1.3.5
   H2O + Nicotinate D-ribonucleotide -> Nicotinate D-ribonucleoside + phosphate  (cytoplasm)
   Genes: WP_003114659.1

11. nucleotide phosphatase, EC 2.4.2.1
   H+ + Nicotinate + alpha-D-Ribose 1-phosphate <-> Nicotinate D-ribonucleoside + phosphate  (cytoplasm)
   Genes: O1Q_RS41460

12. Nicotinamide-D-Ribonucleotide Amidohydrolase, EC 3.5.1.42
   H2O + NMN <-> Ammonium + Nicotinate D-ribonucleotide  (cytoplasm)
   Genes: O1Q_RS43610 or O1Q_RS0130430

13. L-aspartate oxidase, EC 1.4.3.16
   L-aspartate + Fumarate -> H+ + Iminoaspartate + Succinate  (cytoplasm)

14. L-aspartate oxidase, EC 1.4.3.16
   L-aspartate + O2 -> Hydrogen peroxide + H+ + Iminoaspartate  (cytoplasm)
   Genes: O1Q_RS31630 or WP_003114182.1

15. L-aspartate:nad[c]P+ oxidoreductase (deaminating), EC 1.4.1.21
   L-aspartate + NADP+ -> 2 H+ + Iminoaspartate + NADPH  (cytoplasm)
   Genes: WP_003112905.1

16. NAD Kinase, EC 2.7.1.23
   ATP + NAD+ -> ADP + H+ + NADP+  (cytoplasm)
   Genes: O1Q_RS52885 or WP_003091343.1

17. NAD kinase (dTTP), EC 2.7.1.23
   dTTP + NAD+ -> dTDP + H+ + NADP+  (cytoplasm)
   Genes: WP_003091343.1 or O1Q_RS52885

18. nicotinamide-nucleotide adenylyltransferase, EC 2.7.7.1, 2.7.7.18
   ATP + H+ + NMN -> NAD+ + Diphosphate  (cytoplasm)
   Genes: O1Q_RS46395 or O1Q_RS45265

19. NMN phosphatase, EC 3.1.3.2
   ADP + H+ + NMN -> ATP + N-Ribosylnicotinamide  (cytoplasm)
   Genes: O1Q_RS46755 or O1Q_RS36670

20. Purine-Nucleoside Phosphorylase, EC 2.4.2.-, 2.4.2.1
   phosphate + N-Ribosylnicotinamide <-> H+ + Nicotinamide + alpha-D-Ribose 1-phosphate  (cytoplasm)
   Genes: O1Q_RS41460

21. nicotinamidase, EC 3.5.1.19
   H2O + Nicotinamide -> Nicotinate + Ammonium  (cytoplasm)
   Genes: WP_003112290.1 or O1Q_RS46390

22. NAD(P) transhydrogenase (B-specific), EC 1.6.1.1
   NAD+ + NADPH <-> NADH + NADP+  (cytoplasm)
   Genes: WP_003091177.1 or O1Q_RS40725 or O1Q_RS56990 or O1Q_RS56985 or O1Q_RS56980

Genes: O1Q_RS31630, WP_003114182.1, WP_003112905.1, O1Q_RS52885, WP_003091343.1, O1Q_RS46380, WP_003113821.1, O1Q_RS46385, WP_003099996.1, O1Q_RS34025, WP_003102657.1, O1Q_RS46395, O1Q_RS45265, O1Q_RS46755, O1Q_RS36670, WP_003112290.1, O1Q_RS46390, O1Q_RS36870, WP_003110452.1, O1Q_RS41570, O1Q_RS41460, WP_003114659.1, O1Q_RS38195, WP_003091177.1, O1Q_RS40725, O1Q_RS56990, O1Q_RS56985, O1Q_RS56980, O1Q_RS43610, O1Q_RS0130430